Path2Models BMID000000141901: Benzoxazinoid biosynthesis
Organism: Cupriavidus pinatubonensis (strain JMP134 / LMG 1197)
1 reaction and 3 genes.
The model assigns no subsystems; reactions are grouped by the KEGG pathway of their KEGG reaction, so a group may be only a fragment of its pathway. Arrows are two-way because the pipeline did not curate directions.

- indole + D-glyceraldehyde 3-phosphate <=> (1S,2R)-1-C-(indol-3-yl)glycerol 3-phosphate(2-) in the intracellular. (1S,2R)-1-C-(indol-3-yl)glycerol 3-phosphate D-glyceraldehyde-3-phosphate-lyase (EC 4.1.2.8, 4.2.1.20), encoded by Reut_A2304 or MetaCyc_GIW3_2343_MONOMER or MetaCyc_GIW3_2345_MONOMER. KEGG R02340.

Genes: Reut_A2304, MetaCyc_GIW3_2343_MONOMER, MetaCyc_GIW3_2345_MONOMER